Organism: Oryza sativa Japonica Group
Source: MapMan bin assignment (MapMan store resource 541)

Genes assigned to this bin (1):
- LOC4338133 (ABC transporter G family member 12)

MapMan bin: Cell wall organisation > cutin and suberin > export > wax lipid exporter (CER5)
Identifier: 21.9.4.2
Parent bin: Cell wall organisation > cutin and suberin > export
